CDP-diacylglycerol biosynthesis in Thiohalophilus thiocyanatoxydans

Class: Phospholipid metabolism. Proteins placed by automatic annotation (unreviewed entries).

Sub-pathway: CDP-diacylglycerol from sn-glycerol 3-phosphate
Step 3 of 3: phosphatidate cytidylyltransferase (EC 2.7.7.41). Genes: EDC23_2290 (A0A4R8IIK8)
  a 1,2-diacyl-sn-glycero-3-phosphate + CTP + H(+) = a CDP-1,2-diacyl-sn-glycerol + diphosphate [RHEA:16229]
